MapMan bin: redox > misc;N-metabolism
Species: Chlamydomonas reinhardtii
Database: MapMan bin assignment (MapMan 3, JGI v5.5)
Parent bin: redox
Child terms with annotated genes: redox > misc;N-metabolism > nitrate metabolism (1)

redox > misc;N-metabolism > nitrate metabolism (1):
CHLRE_03g145547v5
